Path2Models BMID000000140528: Glycerolipid metabolism
Organism: Drosophila erecta
14 reactions and 33 genes.
The model assigns no subsystems; reactions are grouped by the KEGG pathway of their KEGG reaction, so a group may be only a fragment of its pathway. Arrows are two-way because the pipeline did not curate directions.

- H(+) + 3-phospho-D-glycerate + ADP <=> D-glycerate + ATP in the intracellular. ATP:(R)-glycerate 3-phosphotransferase (EC 2.7.1.31), encoded by LOC6542142 [Dere_GG24857].
- H2O + D-glyceraldehyde + NAD(+) <=> 2 H(+) + NADH(2-) + D-glycerate in the intracellular. D-Glyceraldehyde:NAD+ oxidoreductase (EC 1.2.1.3), encoded by LOC6555046 [Dere_GG12158] or Aldh7A1 [Dere_GG13416] or Aldh [Dere_GG25345].
- H(+) + NADH(2-) + D-glyceraldehyde <=> NAD(+) + alditol in the intracellular. Glycerol:NAD+ oxidoreductase (EC 1.1.1.1, 1.1.1.2, 1.1.1.21, 1.1.1.6, 1.1.1.72), encoded by LOC6543344 [Dere_GG10801] or LOC6544727 [Dere_GG13903] or Akr1B [Dere_GG13904] or LOC6546412 [Dere_GG14235] or LOC6546411 [Dere_GG14236].
- H(+) + sn-glycerol 3-phosphate(2-) + ADP <=> ATP + alditol in the intracellular. ATP:glycerol 3-phosphotransferase (EC 2.7.1.30), encoded by Gk1 [Dere_GG14680] or Gk2 [Dere_GG14819] or LOC6546775 [Dere_GG20235].
- H(+) + D-glyceraldehyde + NADPH <=> NADP(+) + alditol in the intracellular. Glycerol:NADP+ oxidoreductase (EC 1.1.1.1, 1.1.1.2, 1.1.1.21, 1.1.1.72), encoded by LOC6543344 [Dere_GG10801] or LOC6544727 [Dere_GG13903] or Akr1B [Dere_GG13904] or LOC6546412 [Dere_GG14235] or LOC6546411 [Dere_GG14236].
- H2O + sn-glycerol 3-phosphate(2-) <=> alditol + phosphate in the intracellular. sn-glycerol-3-phosphate phosphohydrolase (EC 3.1.3.21), encoded by Gk1 [Dere_GG14680] or Gk2 [Dere_GG14819] or LOC6546775 [Dere_GG20235].
- CoA + a triacylglycerol <=> acyl-CoA + 1,2-diacyl-sn-glycerol in the intracellular. acyl-CoA:1,2-diacyl-sn-glycerol O-acyltransferase (EC 2.3.1.20), encoded by mdy [Dere_GG22776].
- 1,2-diacyl-sn-glycerol + phosphate <=> a 1,2-diacylglycerol-3-phosphate + H2O in the intracellular. 1,2-diacyl-sn-glycerol 3-phosphate phosphohydrolase (EC 3.1.3.4, 3.1.3.81), encoded by LOC6540678 [Dere_GG10557] or Lpin [Dere_GG10671] or LOC6544140 [Dere_GG13182] or LOC6544141 [Dere_GG16256] or LOC6544142 [Dere_GG16257] or LOC6544195 [Dere_GG16258] or LOC6544196 [Dere_GG16259] or LOC6540717 [Dere_GG23436] or Dgk [Dere_GG10704] or LOC6555075 [Dere_GG11241] or LOC6553604 [Dere_GG14241] or rdgA [Dere_GG18278] or Dgkepsilon [Dere_GG20335].
- a 1,2-diacylglycerol-3-phosphate + CoA <=> 1-acyl-sn-glycerol 3-phosphate + acyl-CoA in the intracellular. acyl-CoA:1-acyl-sn-glycerol-3-phosphate 2-O-acyltransferase (EC 2.3.1.51), encoded by Agpat3 [Dere_GG13455] or Agpat4 [Dere_GG13456] or Agpat1 [Dere_GG17739].
- H(+) + 1-acyl-sn-glycerol 3-phosphate + ADP <=> a monoacylglycerol + ATP in the intracellular. ATP:acylglycerol 3-phosphotransferase (EC 2.7.1.94), encoded by Mulk [Dere_GG10103].
- CoA + 1-acyl-sn-glycerol 3-phosphate <=> acyl-CoA + sn-glycerol 3-phosphate(2-) in the intracellular. acyl-CoA:sn-glycerol-3-phosphate 1-O-acyltransferase (EC 2.3.1.15), encoded by mino [Dere_GG11581] or Gpat4 [Dere_GG22933].
- H(+) + a 1,2-diacylglycerol-3-phosphate + ADP <=> ATP + 1,2-diacyl-sn-glycerol in the intracellular. ATP:1,2-diacylglycerol 3-phosphotransferase (EC 2.7.1.107), encoded by Dgk [Dere_GG10704] or LOC6555075 [Dere_GG11241] or LOC6553604 [Dere_GG14241] or rdgA [Dere_GG18278] or Dgkepsilon [Dere_GG20335] or LOC6540678 [Dere_GG10557] or Lpin [Dere_GG10671] or LOC6544140 [Dere_GG13182] or LOC6544141 [Dere_GG16256] or LOC6544142 [Dere_GG16257] or LOC6544195 [Dere_GG16258] or LOC6544196 [Dere_GG16259] or LOC6540717 [Dere_GG23436].
- H2O + a triacylglycerol <=> H(+) + 1,2-diacyl-sn-glycerol + fatty acid anion in the intracellular. triacylglycerol acylhydrolase (EC 3.1.1.3, 3.1.1.34, 3.1.1.79), encoded by mdy [Dere_GG22776].
- 3-[alpha-D-galactosyl-(1->6)-beta-D-galactosyl]-1,2-diacyl-sn-glycerol + H2O <=> D-galactopyranose + 1,2-diacyl-3-beta-D-galactosyl-sn-glycerol in the intracellular. Digalactosyl-diacylglycerol galactohydrolase (EC 3.2.1.22), encoded by LOC6548681 [Dere_GG22272].